MapMan bin: Lipid metabolism > glycerolipid biosynthesis > phosphatidylethanolamine > mitochondrial phosphatidylserine decarboxylation pathway > membrane juxtaposition-dependent route
Species: Oryza sativa ssp. japonica
Database: MapMan bin assignment (PLAZA 5.0)
Identifier: 5.2.4.3.2
Parent bin: Lipid metabolism > glycerolipid biosynthesis > phosphatidylethanolamine > mitochondrial phosphatidylserine decarboxylation pathway
Child terms with annotated genes: Lipid metabolism > glycerolipid biosynthesis > phosphatidylethanolamine > mitochondrial phosphatidylserine decarboxylation pathway > membrane juxtaposition-dependent route > MICOS complex (4)

Lipid metabolism > glycerolipid biosynthesis > phosphatidylethanolamine > mitochondrial phosphatidylserine decarboxylation pathway > membrane juxtaposition-dependent route > MICOS complex (4):
LOC4334733, LOC9267254, LOC9271339, LOC4337144
